Organism: Triticum turgidum
Source: MapMan bin assignment (PLAZA 5.0)

Genes assigned to this bin (14):
TRITD1Av1G038920, TRITD1Bv1G051590, TRITD3Av1G107730, TRITD3Bv1G027430, TRITD3Bv1G105830, TRITD4Av1G042200, TRITD4Av1G206880, TRITD4Bv1G129020, TRITD5Bv1G252260, TRITD6Av1G221500, TRITD6Bv1G221560, TRITD6Bv1G223180, TRITD7Av1G037490, TRITD7Bv1G009700

MapMan bin: Protein modification > phosphorylation > protein serine/threonine phosphatase superfamily > PPP Fe-Zn-dependent phosphatase families > PP1-class phosphatase
Identifier: 18.4.25.1.1
Parent bin: Protein modification > phosphorylation > protein serine/threonine phosphatase superfamily > PPP Fe-Zn-dependent phosphatase families
